Organism: Aliidongia dinghuensis. Proteins placed by automatic annotation (unreviewed entries).

Member: aldose 1-epimerase (EC 5.1.3.3). Genes: GCM10011611_55120 (A0A8J2Z0Y8)
  alpha-D-glucose = beta-D-glucose [RHEA:10264]

Pathway: hexose metabolism (carbohydrate metabolism) in Aliidongia dinghuensis.
